Polyprenyl Metabolism in Microbacterium azadirachtae ARN176
Subsystem of EMBL GEMs Microbacterium azadirachtae ARN176, a genome-scale metabolic model of Microbacterium azadirachtae ARN176. It holds 5 reactions and 2 genes.
The model file names no subsystems; reactions are grouped by the subsystem or pathway that their identifiers have in BiGG, VMH, KEGG or MetaCyc, so a group may be only a fragment of its pathway.

- Farnesyl diphosphate + 7 Isopentenyl diphosphate => 7 Diphosphate + (E,E,E,E,E,E,E,Z,Z) Decaprenyl diphosphate in the cytosol. DCPDPS, no gene assigned.
- Isopentenyl diphosphate + (E,E,E,E,E,E,E,Z,Z) Decaprenyl diphosphate => Diphosphate + Undecaprenyl diphosphate in the cytosol. UDPDPS2, encoded by WP_045270481.1.
- Farnesyl diphosphate + 7 Isopentenyl diphosphate => 7 Diphosphate + All trans Decaprenyl diphosphate in the cytosol. Decaprenyl synthase (EC 2.5.1.91), no gene assigned.
- Isopentenyl diphosphate + All trans Decaprenyl diphosphate => Diphosphate + Undecaprenyl diphosphate in the cytosol. Undecaprenyl-diphosphate synthase, encoded by WP_045270481.1.
- 2-C-methyl-D-erythritol 2,4-cyclodiphosphate + H+ => 1-hydroxy-2-methyl-2-(E)-butenyl 4-diphosphate + H2O in the cytosol. 2C-methyl-D-erythritol 2,4 cyclodiphosphate dehydratase, encoded by WP_045273854.1.